Glycine cleavage in Candidatus Nanohalobium constans

Genome GCF_009617975.1 (Other_Archaea); 1 of 5 orthologous groups present.

- Lpd, Dihydrolipoyl dehydrogenase (COG1249; EC 1.8.1.4): LC1Nh_RS00265 (WP_153549699.1, 468 aa), LC1Nh_RS03505 (WP_153550323.1, 452 aa)
  N(6)-[(R)-dihydrolipoyl]-L-lysyl-[protein] + NAD(+) = N(6)-[(R)-lipoyl]-L-lysyl-[protein] + NADH + H(+)
Not found in this genome: GcvP1 (COG0403), GcvP2 (COG1003), GcvT (COG0404), GcvH (COG0509)
